# Cobalamin transport and metabolism - Leishmania donovani
KEGG pathway ldo04980
Organism: Leishmania donovani (Eukaryotes > Protists > Euglenozoa > Kinetoplasts)
The steps and any description are KEGG's general ones. This genome's genes are matched to them by orthology.
Class: Organismal Systems > Digestive system

Interactions and regulation (reference wiring, genes placed by orthology):
Key: -> activation, -| inhibition, => induced expression, =| repressed expression, --- binding, -+- dissociation, ..> indirect effect, -/- lost interaction, ... state change.
Cobamide coenzyme -> LDBPK_270310 [MUT]
Cobamide coenzyme --- LDBPK_030590 [MMAA]
LDBPK_030590 [MMAA] --- LDBPK_270310 [MUT]

Genes:
LDBPK_251200: hypothetical protein [K14617]
LDBPK_350120: hypothetical protein [K14617]
LDBPK_030590: kinase-like protein [K07588; EC 3.6.5.-]
LDBPK_270310: methylmalonyl-coenzyme a mutase, putative [K01847; EC 5.4.99.2]
LDBPK_070240: cobalamin-dependent methionine synthase, putative [K00548; EC 2.1.1.13]
